MapMan bin: Protein biosynthesis > ribosome biogenesis > small ribosomal subunit (SSU) > SSU proteome > component RPS24
Species: Musa acuminata
Database: MapMan bin assignment (PLAZA 5.0)
Identifier: 17.1.3.1.25
Parent bin: Protein biosynthesis > ribosome biogenesis > small ribosomal subunit (SSU) > SSU proteome

Genes assigned to this bin (5):
Ma02_g17430, Ma06_g07140, Ma04_g37480, Ma10_g00610, Ma09_g29390
